Acetyl-CoA biosynthesis in Galerina marginata CBS 339.88

Class: Metabolic intermediate biosynthesis. Proteins placed by automatic annotation (unreviewed entries).

Sub-pathway: acetyl-CoA from acetate
Step 1 of 2: acetate kinase (EC 2.7.2.1). Genes: GALMADRAFT_244781 (A0A067TGK8)
  acetate + ATP = acetyl phosphate + ADP [RHEA:11352]
